One subsystem of EMBL GEMs Clostridium magnum DSM 2767, a genome-scale metabolic model of Clostridium magnum DSM 2767: 4 reactions and 1 gene.
The model file names no subsystems; reactions are grouped by the subsystem or pathway that their identifiers have in BiGG, VMH, KEGG or MetaCyc, so a group may be only a fragment of its pathway.

1. 3 Hydroxyacyl ACPCoA Transacylase
   (R)-3-Hydroxydodecanoyl-[acyl-carrier protein] + CoA <-> Acyl carrier protein + (R)-3-Hydroxydodecanoyl-CoA  (cytosol)

2. 3 Hydroxyacyl ACPCoA Transacylase
   (R)-3-Hydroxyoctanoyl-[acyl-carrier protein] + CoA <-> Acyl carrier protein + (R)-Hydroxyoctanoyl-CoA  (cytosol)

3. 3R  3 Hydroxyacyl CoANADP oxidoreductase, EC 1.1.1.36
   3-Oxooctanoyl-CoA + H+ + NADPH <-> NADP+ + (R)-Hydroxyoctanoyl-CoA  (cytosol)
   Genes: WP_066629090.1

4. R  Hydroxyacyl CoANADP oxidoreductase
   3-Oxododecanoyl-CoA + H+ + NADPH <-> NADP+ + (R)-3-Hydroxydodecanoyl-CoA  (cytosol)
   Genes: WP_066629090.1

Subsystem: PHAs Metabolism